Regulon: AA31G00459 targets
Species: Aethionema arabicum
Database: PlantRegMap
Method: promoter scan with the factor's binding motif, no further support

Genes with the motif in their promoter (267):
AA101G00004, AA102G00147, AA105G00004, AA10G00011, AA10G00309, AA10G00403, AA118G00019, AA11G00076, AA121G00007, AA122G00009, AA123G00007, AA123G00030, AA123G00031, AA123G00032, AA123G00033, AA123G00035, AA123G00168, AA124G00006, AA12G00060, AA12G00134, AA12G00174, AA134G00020, AA13G00065, AA140G00001, AA156G00001,
AA15G00028, AA15G00179, AA15G00326, AA168G00019, AA168G00043, AA18G00229, AA198G00024, AA198G00025, AA198G00033, AA19G00019, AA19G00140, AA19G00164, AA19G00165, AA19G00193, AA19G00216, AA19G00282, AA19G00417, AA1G00091, AA1G00120, AA204G00004, AA21G00142, AA21G00190, AA21G00293, AA2286G00001, AA237G00001,
AA23G00052, AA23G00053, AA254G00007, AA25G00002, AA26G00156, AA26G00164, AA26G00176, AA26G00392, AA26G00519, AA26G00772, AA272G00002, AA27G00036, AA27G00067, AA27G00068, AA290G00007, AA29G00076, AA29G00195, AA29G00328, AA2G00033, AA2G00079, AA305G00007, AA30G00024, AA30G00053, AA30G00186, AA30G00241,
AA30G00267, AA3102G00001, AA31G00092, AA31G00093, AA31G00151, AA31G00178, AA31G00328, AA31G00566, AA31G00700, AA31G00845, AA324G00004, AA32G00002, AA32G00037, AA32G00113, AA32G00123, AA32G00168, AA32G00187, AA32G00207, AA32G00254, AA32G00260, AA32G00411, AA32G00446, AA32G00744, AA32G00798, AA32G00879,
AA32G01067, AA32G01091, AA32G01108, AA32G01148, AA32G01177, AA32G01218, AA32G01232, AA33G00046, AA33G00179, AA33G00338, AA342G00004, AA35G00055, AA38G00063, AA39G00261, AA39G00278, AA39G00292, AA39G00317, AA39G00365, AA39G00407, AA39G00421, AA39G00668, AA39G00731, AA3G00166, AA3G00249, AA40G00065,
AA40G00232, AA40G00233, AA41G00055, AA420G00003, AA420G00004, AA447G00006, AA44G00017, AA44G00037, AA44G00135, AA44G00266, AA44G00300, AA44G00336, AA44G00394, AA44G00575, AA44G00587, AA44G00664, AA454G00003, AA459G00006, AA462G00006, AA46G00158, AA46G00200, AA47G00043, AA48G00030, AA491G00001, AA49G00055,
AA4G00043, AA4G00055, AA4G00077, AA4G00078, AA4G00093, AA4G00118, AA4G00301, AA51G00001, AA52G00002, AA537G00003, AA53G00256, AA53G00437, AA53G00582, AA53G00685, AA53G00781, AA53G00868, AA53G00922, AA53G01012, AA53G01027, AA53G01088, AA53G01096, AA53G01109, AA53G01241, AA53G01265, AA53G01267,
AA53G01271, AA53G01385, AA54G00003, AA54G00029, AA54G00077, AA54G00220, AA54G00351, AA554G00006, AA55G00017, AA56G00058, AA57G00046, AA57G00333, AA57G00376, AA57G00390, AA57G00406, AA59G00008, AA59G00025, AA59G00030, AA5G00123, AA5G00127, AA5G00143, AA5G00174, AA5G00197, AA60G00014, AA60G00044,
AA60G00081, AA60G00105, AA60G00123, AA60G00257, AA60G00258, AA60G00260, AA61G00078, AA61G00208, AA61G00330, AA61G00379, AA61G00390, AA61G00426, AA62G00015, AA62G00018, AA62G00056, AA63G00022, AA649G00003, AA65G00050, AA65G00052, AA65G00084, AA65G00086, AA65G00212, AA65G00346, AA65G00351, AA68G00009,
AA68G00010, AA68G00011, AA69G00023, AA6G00156, AA6G00258, AA6G00259, AA6G00302, AA6G00303, AA6G00338, AA6G00342, AA76G00024, AA76G00025, AA773G00002, AA77G00022, AA78G00001, AA78G00012, AA7G00150, AA81G00057, AA82G00013, AA87G00011, AA87G00028, AA87G00312, AA87G00368, AA87G00400, AA888G00002,
AA8G00011, AA8G00013, AA8G00033, AA8G00050, AA8G00090, AA8G00220, AA8G00271, AA8G00294, AA91G00010, AA93G00088, AA93G00246, AA98G00009, AA9G00004, AA9G00031, AA9G00032, AA9G00049, AA9G00154
